Organism: Pseudomonas taiwanensis. Proteins placed by automatic annotation (unreviewed entries).

Member: glutathione gamma-glutamate hydrolase (EC 3.4.19.13); gamma-glutamyltransferase (EC 2.3.2.2). Genes: ggt (ICN73_10530, A0A7L9GLE0)
  glutathione + H2O = L-cysteinylglycine + L-glutamate [RHEA:28807]
  an N-terminal (5-L-glutamyl)-[peptide] + an alpha-amino acid = 5-L-glutamyl amino acid + an N-terminal L-alpha-aminoacyl-[peptide] [RHEA:23904]
  an S-substituted glutathione + H2O = an S-substituted L-cysteinylglycine + L-glutamate [RHEA:59468]
Member: glutathione gamma-glutamate hydrolase (EC 3.4.19.13); gamma-glutamyltransferase (EC 2.3.2.2). Genes: ggt (ICN73_18285, A0A7L9GBL6)
  an S-substituted glutathione + H2O = an S-substituted L-cysteinylglycine + L-glutamate [RHEA:59468]
  an N-terminal (5-L-glutamyl)-[peptide] + an alpha-amino acid = 5-L-glutamyl amino acid + an N-terminal L-alpha-aminoacyl-[peptide] [RHEA:23904]
  glutathione + H2O = L-cysteinylglycine + L-glutamate [RHEA:28807]

Pathway: glutathione metabolism (sulfur metabolism) in Pseudomonas taiwanensis.
